Organism: Petunia inflata
Source: PlantRegMap
Method: promoter scan with the factor's binding motif, no further support

Genes with the motif in their promoter (458):
Peinf101Scf04042g00019, Peinf101Scf00476g06040, Peinf101Scf00696t00002, Peinf101Scf00236g09003, Peinf101Scf00692g16008, Peinf101Scf00317g00020, Peinf101Scf00857g06001, Peinf101Scf01044g04050, Peinf101Scf00127g01001, Peinf101Scf04495g00045, Peinf101Scf00736g11009, Peinf101Scf04155g01010, Peinf101Scf05179g00031, Peinf101Scf00169g23010, Peinf101Scf00961g06017, Peinf101Scf00719g02020, Peinf101Scf02756g00021, Peinf101Scf00652g00016, Peinf101Scf00441g06012, Peinf101Scf00857g07014, Peinf101Scf01035g01034, Peinf101Scf01529g03006, Peinf101Scf00393g04002, Peinf101Scf00288g00001, Peinf101Scf00267g05023,
Peinf101Scf00559g11014, Peinf101Scf01278g08022, Peinf101Scf00736g23017, Peinf101Scf02030g02015, Peinf101Scf14024g00006, Peinf101Scf01889g16045, Peinf101Scf00665g07034, Peinf101Scf02798g01006, Peinf101Scf01136g04009, Peinf101Scf01969g06030, Peinf101Scf00381g15028, Peinf101Scf03123g00011, Peinf101Scf00590g12018, Peinf101Scf00381g24002, Peinf101Scf02712g02018, Peinf101Scf00522g05011, Peinf101Scf01482g05031, Peinf101Scf00373g10013, Peinf101Scf01533g03002, Peinf101Scf00559g11009, Peinf101Scf00746g08004, Peinf101Scf01734g04039, Peinf101Scf01093g03003, Peinf101Scf00901g04011, Peinf101Scf01568g05007,
Peinf101Scf00337g07020, Peinf101Scf02242g02007, Peinf101Scf01234g02016, Peinf101Scf01304g01001, Peinf101Scf01022g08006, Peinf101Scf02382g06034, Peinf101Scf03887g00004, Peinf101Scf01329g09002, Peinf101Scf00962g17013, Peinf101Scf00142t16001, Peinf101Scf01368g08038, Peinf101Scf01171g02035, Peinf101Scf03045g00021, Peinf101Ctg13512538g00002, Peinf101Scf00095g10006, Peinf101Scf00809g06020, Peinf101Scf00191g02005, Peinf101Scf17730g00001, Peinf101Scf00439g02029, Peinf101Scf01436g05017, Peinf101Scf00382g12002, Peinf101Scf01875g01008, Peinf101Scf16998g00001, Peinf101Scf00391g00004, Peinf101Scf02279g02027,
Peinf101Scf01553g03013, Peinf101Scf01044g03029, Peinf101Scf01556g04025, Peinf101Scf02920g00033, Peinf101Scf00487g03012, Peinf101Scf02408g00001, Peinf101Scf06232g00012, Peinf101Scf01933g06022, Peinf101Scf00197g12034, Peinf101Scf03039g06036, Peinf101Scf01794g06022, Peinf101Scf02861g00004, Peinf101Scf00174g02016, Peinf101Scf02698g01013, Peinf101Scf04923g00002, Peinf101Scf00494g01012, Peinf101Scf01134g05005, Peinf101Scf00255g04023, Peinf101Scf00146g18049, Peinf101Scf02587g00027, Peinf101Scf01633g00022, Peinf101Scf00832g03004, Peinf101Scf20611g00003, Peinf101Scf00146g00005, Peinf101Scf20665g00002,
Peinf101Scf01178g06005, Peinf101Scf00968g05005, Peinf101Scf01996g01038, Peinf101Scf01097g08023, Peinf101Scf01633g04032, Peinf101Scf00350g00014, Peinf101Scf00423g12007, Peinf101Scf00181g05002, Peinf101Scf01402g03041, Peinf101Scf05457g00010, Peinf101Scf00594g14032, Peinf101Scf00539g02002, Peinf101Scf00214g04022, Peinf101Scf00471g18036, Peinf101Scf01182g02021, Peinf101Scf00780g00009, Peinf101Scf00187g04017, Peinf101Scf02382g09061, Peinf101Scf00078g04011, Peinf101Scf03408g00003, Peinf101Scf00167g10004, Peinf101Scf00255g00002, Peinf101Scf00227g05007, Peinf101Scf00889g09017, Peinf101Scf03029g01015,
Peinf101Scf01103g01008, Peinf101Scf01186g07035, Peinf101Scf01279g00012, Peinf101Scf03171g01033, Peinf101Scf00022g05035, Peinf101Scf00962g26011, Peinf101Scf00229g20030, Peinf101Scf01103g04008, Peinf101Scf01393g00009, Peinf101Scf00022g05064, Peinf101Ctg13211576g00001, Peinf101Scf06265g00020, Peinf101Scf04403g00028, Peinf101Scf01732g05011, Peinf101Scf00151g12019, Peinf101Scf02382g07040, Peinf101Scf00539g04005, Peinf101Scf00887g05026, Peinf101Scf00305g05013, Peinf101Scf00494g01023, Peinf101Scf01402g00014, Peinf101Scf02092g00020, Peinf101Scf01077g01023, Peinf101Scf00066g02056, Peinf101Scf01786g08007,
Peinf101Ctg13501962g00003, Peinf101Scf20132g00001, Peinf101Scf00173g02008, Peinf101Scf00231g13015, Peinf101Scf00384g00015, Peinf101Scf00753g16023, Peinf101Scf00261g15016, Peinf101Scf04399g00031, Peinf101Scf01740g04015, Peinf101Scf03025g00022, Peinf101Scf02040g00020, Peinf101Scf00142g13002, Peinf101Scf02339g03009, Peinf101Scf02658g00001, Peinf101Scf04042g00017, Peinf101Scf00190g00013, Peinf101Scf00887g05032, Peinf101Scf00068g01019, Peinf101Scf00471g04019, Peinf101Scf00146g01048, Peinf101Scf00169g09001, Peinf101Scf00146g12032, Peinf101Scf02382g07044, Peinf101Scf00141g00013, Peinf101Scf00413g04019,
Peinf101Ctg13220032g00002, Peinf101Scf01123g14008, Peinf101Scf00680g00013, Peinf101Scf00750g06025, Peinf101Scf00070g02003, Peinf101Scf01409g00003, Peinf101Scf03452g00020, Peinf101Scf00500g06032, Peinf101Scf00889g10035, Peinf101Scf00359g00019, Peinf101Scf00805g03011, Peinf101Scf00614g13014, Peinf101Scf00562g00013, Peinf101Scf01033g00010, Peinf101Scf01048g03012, Peinf101Scf02613g00005, Peinf101Scf02318g10048, Peinf101Scf00564g04014, Peinf101Scf01853g04019, Peinf101Scf01760g02036, Peinf101Scf01694g00001, Peinf101Scf00889g12012, Peinf101Scf00073g07010, Peinf101Scf00575g01030, Peinf101Scf00540g07022,
Peinf101Scf00531g00001, Peinf101Scf00575g07033, Peinf101Scf00630g10013, Peinf101Scf00149g04010, Peinf101Scf00195g04011, Peinf101Scf02160g00007, Peinf101Scf01482g08034, Peinf101Scf01633g02031, Peinf101Scf00265g02011, Peinf101Scf02148g00001, Peinf101Scf00197g09023, Peinf101Scf03683g01015, Peinf101Scf00962g04034, Peinf101Scf00500g09023, Peinf101Scf02451g00023, Peinf101Scf01482g15035, Peinf101Scf00957g02023, Peinf101Scf00223g05012, Peinf101Scf01175g07020, Peinf101Scf00052g02005, Peinf101Scf00461g10017, Peinf101Scf00284g04007, Peinf101Scf01145g08012, Peinf101Scf02757g00026, Peinf101Scf01876g00002,
Peinf101Scf00791g02004, Peinf101Scf00095g08011, Peinf101Scf03993g01002, Peinf101Scf05015g00021, Peinf101Scf00476g08026, Peinf101Scf06817g00007, Peinf101Scf01365g02024, Peinf101Scf01077g09022, Peinf101Scf01142g02027, Peinf101Scf00721g03010, Peinf101Scf00001g22028, Peinf101Scf02522g00008, Peinf101Scf00179g08003, Peinf101Scf00883g07010, Peinf101Scf00198g06007, Peinf101Scf00459g01015, Peinf101Scf00256g12025, Peinf101Scf02318g01035, Peinf101Scf00904g02024, Peinf101Scf01385g00006, Peinf101Scf00137g04012, Peinf101Scf00019g24014, Peinf101Scf02395g01018, Peinf101Scf01748g00023, Peinf101Scf00049g09005,
Peinf101Scf01633g06043, Peinf101Scf01251g03005, Peinf101Scf00564g00012, Peinf101Scf00962g24033, Peinf101Scf02920g02058, Peinf101Scf02395g02050, Peinf101Scf03997g00004, Peinf101Scf01510g02013, Peinf101Scf00936g07008, Peinf101Scf00338g02011, Peinf101Ctg13560756g00001, Peinf101Scf00719g05009, Peinf101Scf00809g05027, Peinf101Scf00545g02013, Peinf101Scf01659g02030, Peinf101Scf00762g12044, Peinf101Scf00383g02001, Peinf101Scf00545g07016, Peinf101Scf00536g14017, Peinf101Scf01201g06011, Peinf101Scf00879g08022, Peinf101Scf01622g00008, Peinf101Scf00960g00012, Peinf101Scf00013g11014, Peinf101Scf02974g01016,
Peinf101Scf02877g01043, Peinf101Scf02715g00023, Peinf101Scf00009g18013, Peinf101Scf00889g03035, Peinf101Scf00968g00011, Peinf101Scf05641g00011, Peinf101Scf00156g15010, Peinf101Scf00564g21003, Peinf101Scf00461g01024, Peinf101Scf01254g10015, Peinf101Scf02272g00002, Peinf101Scf07448g00010, Peinf101Scf01533g01029, Peinf101Scf00039g23022, Peinf101Scf01271g08030, Peinf101Scf00096g00019, Peinf101Scf00774g02014, Peinf101Scf00889g07002, Peinf101Scf00835g04018, Peinf101Scf03058g00016, Peinf101Scf00219g05011, Peinf101Scf00004g01027, Peinf101Scf02757g01044, Peinf101Scf00959g03008, Peinf101Scf00269g01010,
Peinf101Scf00650g14033, Peinf101Scf00310g05004, Peinf101Scf00487g20002, Peinf101Scf03679g01004, Peinf101Scf00384g05022, Peinf101Scf00231g16014, Peinf101Scf02161g00047, Peinf101Scf00070g02011, Peinf101Scf05641g00013, Peinf101Scf11623g00001, Peinf101Scf00254g01003, Peinf101Scf01198g00018, Peinf101Scf01178g04021, Peinf101Scf01533g01006, Peinf101Scf00148g03001, Peinf101Scf10568g00010, Peinf101Scf00647g01008, Peinf101Scf13076g00003, Peinf101Scf01688g02033, Peinf101Scf00167g05014, Peinf101Scf05543g00007, Peinf101Scf00606g10032, Peinf101Scf03596g00023, Peinf101Scf01186g06026, Peinf101Scf04103g00080,
Peinf101Scf01292g00018, Peinf101Scf00250g02055, Peinf101Scf02318g03047, Peinf101Scf00723g06017, Peinf101Scf00618g01018, Peinf101Scf00497g04013, Peinf101Scf00159g11008, Peinf101Scf00824g07047, Peinf101Scf01481g00005, Peinf101Scf02502g00010, Peinf101Scf00604g01021, Peinf101Scf00337g05009, Peinf101Scf00889g15036, Peinf101Scf00679g00017, Peinf101Scf00692g18022, Peinf101Scf02318g01025, Peinf101Scf00056g00028, Peinf101Scf00815g09004, Peinf101Scf00292g04006, Peinf101Scf00125g03016, Peinf101Scf02107g02040, Peinf101Scf00102g44014, Peinf101Scf01533g02040, Peinf101Scf01234g09028, Peinf101Scf00444g19020,
Peinf101Scf00190g00002, Peinf101Scf00303g05008, Peinf101Scf03679g00023, Peinf101Scf02187g01015, Peinf101Scf00570g04022, Peinf101Scf00974g02018, Peinf101Scf00645g08021, Peinf101Scf00336g15004, Peinf101Scf00586g11008, Peinf101Scf00523g07009, Peinf101Scf00906g03008, Peinf101Scf04380g00044, Peinf101Scf03556g00037, Peinf101Scf02929g00001, Peinf101Scf00335g14026, Peinf101Scf01186g07019, Peinf101Scf00052g06031, Peinf101Scf01533g04027, Peinf101Scf00439g00015, Peinf101Scf00003g01008, Peinf101Scf00752g03001, Peinf101Scf02093g03024, Peinf101Scf00578g04018, Peinf101Scf00514g05008, Peinf101Scf01317g06027,
Peinf101Scf01186g02013, Peinf101Scf00226g20003, Peinf101Scf00175g12010, Peinf101Scf01452g13030, Peinf101Scf00889t14001, Peinf101Scf00049g05038, Peinf101Scf00443g18011, Peinf101Scf01450g00014, Peinf101Ctg13754777g00005, Peinf101Scf01136g04016, Peinf101Scf00318g03007, Peinf101Scf00692g09015, Peinf101Scf00172g07004, Peinf101Scf02160g03005, Peinf101Scf00782g13019, Peinf101Scf04155g00014, Peinf101Scf01632g03003, Peinf101Scf00661g01037, Peinf101Scf00036g05005, Peinf101Scf01077g15032, Peinf101Scf00500g03036, Peinf101Scf02695g01026, Peinf101Scf00699g02021, Peinf101Scf01436g12039, Peinf101Scf01099t02001,
Peinf101Scf04098g00011, Peinf101Scf01172g00007, Peinf101Scf00216g05025, Peinf101Scf01134g05002, Peinf101Ctg13787000g00004, Peinf101Scf00635g07017, Peinf101Scf00148g04001, Peinf101Scf03456g00016, Peinf101Scf02918g01043, Peinf101Scf03535g00016, Peinf101Scf00791g00003, Peinf101Scf00278t05003, Peinf101Scf00373g37002, Peinf101Scf00357g08022, Peinf101Scf01794g14018, Peinf101Ctg13609944g00003, Peinf101Scf00981g01037, Peinf101Scf00281g01021, Peinf101Scf00217g04004, Peinf101Scf00123g13008, Peinf101Scf00146g18036, Peinf101Scf00150g06001, Peinf101Scf00231g16010, Peinf101Scf01697g00006, Peinf101Scf00435g12015,
Peinf101Scf00032g07018, Peinf101Scf00797g03014, Peinf101Scf01327g00003, Peinf101Scf01436g12031, Peinf101Scf00255g03029, Peinf101Scf00500g16037, Peinf101Scf02638g00004, Peinf101Scf01632g05020, Peinf101Scf00415g02015, Peinf101Scf00001g23027, Peinf101Scf02353g00018, Peinf101Scf00435g05004, Peinf101Scf01482g05042, Peinf101Scf01093g12017, Peinf101Scf05179g00019, Peinf101Scf01171g02040, Peinf101Scf01271g04030, Peinf101Scf00768g03007, Peinf101Scf03927g00004, Peinf101Scf00586g07001, Peinf101Scf01166g04025, Peinf101Scf07101g00001, Peinf101Scf01336g01002, Peinf101Scf00403g04014, Peinf101Scf00570g06002,
Peinf101Scf01241g13006, Peinf101Scf00713g09019, Peinf101Scf01329g11017, Peinf101Scf00723g07001, Peinf101Scf02789g00008, Peinf101Scf00650g29049, Peinf101Scf00606g07017, Peinf101Scf00120g14028

Regulon: Peinf101Scf01886g03013 targets
